Organism: Rattus norvegicus (translated from human by orthology)

Regulation collected from pathway and interaction resources:
Foxp3 regulates transcription of [this gene product] [HTRIdb; PMID 20554955]
Binding partners, no direction known: A0A0G2K4U7 [HuRI, IntAct; PMID 27107012, 32296183]; Fsd2 [HuRI, IntAct; PMID 25416956, 32296183]; Mrpl54 [HINT, HuRI; PMID 28892042, 30962385, 32737313, 32812867, 33243891, 33602856, 33910005, 34127662, 34135318, 34135319, 34135320, 34315873, 34609277, 35676484, 37141370, 37503168, 38042949]; Pnma1 [HuRI, IntAct; PMID 25416956, 32296183]

Target: Mrpl11
Identifier: A0A0G2JYU2